Organism: Beggiatoa leptomitoformis. Proteins placed by automatic annotation (unreviewed entries).

Sub-pathway: CoA from (R)-pantothenate
Step 1 of 5: pantothenate kinase (EC 2.7.1.33). Genes: coaX (BLE401_12290, A0A2N9YFR1)
  (R)-pantothenate + ATP = (R)-4'-phosphopantothenate + ADP + H(+) [RHEA:16373]
Step 3 of 5: phosphopantothenoylcysteine decarboxylase (EC 4.1.1.36); phosphopantothenate--cysteine ligase (CTP) (EC 6.3.2.5). Genes: coaBC (BLE401_00425, A0A2N9YA30)
  N-[(R)-4-phosphopantothenoyl]-L-cysteine + H(+) = (R)-4'-phosphopantetheine + CO2 [RHEA:16793]
  (R)-4'-phosphopantothenate + L-cysteine + CTP = N-[(R)-4-phosphopantothenoyl]-L-cysteine + CMP + diphosphate + H(+) [RHEA:19397]
Step 4 of 5: pantetheine-phosphate adenylyltransferase (EC 2.7.7.3). Genes: coaD (BLE401_02335, A0A2N9YAZ5)
  (R)-4'-phosphopantetheine + ATP + H(+) = 3'-dephospho-CoA + diphosphate [RHEA:19801]
Step 5 of 5: dephospho-CoA kinase (EC 2.7.1.24). Genes: coaE (BLE401_14210, A0A2N9YGS6)
  3'-dephospho-CoA + ATP = ADP + CoA + H(+) [RHEA:18245]

Pathway: coenzyme A biosynthesis (cofactor biosynthesis) in Beggiatoa leptomitoformis.
